Pathway: Styrene degradation - Photobacterium profundum
KEGG pathway ppr00643
Organism: Photobacterium profundum (Prokaryotes > Bacteria > other Gammaproteobacteria > Photobacterium)
The steps and any description are KEGG's general ones. This genome's genes are matched to them by orthology.
Class: Metabolism > Xenobiotics biodegradation and metabolism

## Reactions
  Homogentisate => 4-Maleylacetoacetate. Homogentisate + Oxygen <=> 4-Maleylacetoacetate (R02519, EC 1.13.11.5). Catalysed by homogentisate 1,2-dioxygenase: HMGA (PBPRB1165).
  4-Maleylacetoacetate <=> 4-Fumarylacetoacetate (R03181, EC 5.2.1.2). Catalysed by maleylacetoacetate isomerase: ECS3028 (PBPRB1167).
  4-Fumarylacetoacetate => Fumarate + Acetoacetate. Acetoacetate + Fumarate <=> 4-Fumarylacetoacetate + H2O (R01364, EC 3.7.1.2). Catalysed by fumarylacetoacetate (FAA) hydrolase: XCC0591 (PBPRB1166).
